Path2Models BMID000000141450: Biosynthesis of unsaturated fatty acids
Organism: Alteromonas sp. (strain SN2)
12 reactions and 16 genes.
The model assigns no subsystems; reactions are grouped by the KEGG pathway of their KEGG reaction, so a group may be only a fragment of its pathway. Arrows are two-way because the pipeline did not curate directions.

- H2O + (2E)-Octadecenoyl-[acp] ⇌ 3-Hydroxyoctadecanoyl-[acp] in the intracellular. R07764 (EC 4.2.1.134), encoded by fabZ [ambt_13655].
- H(+) + 3-Oxostearoyl-[acp] + NADPH ⇌ 3-Hydroxyoctadecanoyl-[acp] + NADP(+) in the intracellular. R07763 (EC 1.1.1.100), encoded by AMBT_RS03290 [ambt_03340] or AMBT_RS09600 [ambt_09825] or fabG [ambt_09985] or AMBT_RS13155 [ambt_13360].
- H(+) + 3-oxooctadecanoyl-CoA(4-) + NADPH ⇌ 3-hydroxyoctadecanoyl-CoA(4-) + NADP(+) in the intracellular. R07759 (EC 1.1.1.-, 1.1.1.211, 1.1.1.330), encoded by AMBT_RS03290 [ambt_03340] or AMBT_RS09600 [ambt_09825] or fabG [ambt_09985] or AMBT_RS13155 [ambt_13360].
- H2O + trans-2-octadecenoyl-CoA(4-) ⇌ 3-hydroxyoctadecanoyl-CoA(4-) in the intracellular. R07760 (EC 4.2.1.-, 4.2.1.134, 4.2.1.17, 4.2.1.74), no gene assigned.
- CO(2) + 3-Oxostearoyl-[acp] + holo-[acyl-carrier protein] ⇌ carboxyacetyl-[acyl-carrier protein] + palmitoyl-[acyl-carrier protein] in the intracellular. R07762 (EC 2.3.1.179, 2.3.1.199, 2.3.1.41), encoded by fabF [ambt_09975] or fabB [ambt_05030].
- H2O + (2E,6Z,9Z,12Z,15Z,18Z)-Tetracosahexa-2,6,9,12,15,18-enoyl-CoA ⇌ (6Z,9Z,12Z,15Z,18Z)-3-Hydroxytetracosapenta-6,9,12,15,18-enoyl-CoA in the intracellular. R07951 (EC 4.2.1.-), encoded by fadJ [ambt_12355] or fadB [ambt_15565].
- H2O + stearoyl-CoA(4-) ⇌ H(+) + CoA + stearate in the intracellular. Stearoyl-CoA hydrolase (EC 3.1.2.2, 3.1.2.20), encoded by AMBT_RS07765 [ambt_07990] or AMBT_RS11465 [ambt_11725].
- H2O + palmitoyl-CoA ⇌ H(+) + palmitate + CoA in the intracellular. Palmitoyl-CoA hydrolase (EC 3.1.2.2, 3.1.2.22), encoded by AMBT_RS07765 [ambt_07990] or AMBT_RS11465 [ambt_11725] or fadD [ambt_04760] or AMBT_RS14630 [ambt_14855] or MetaCyc_GHV1_1571_MONOMER.
- Oleoyl-[acyl-carrier protein] + 2 H2O + an oxidized electron acceptor ⇌ Octadecanoyl-[acyl-carrier protein] + AH2 + dioxygen in the intracellular. Acyl-[acyl-carrier-protein],hydrogen-donor:oxygen oxidoreductase (EC 1.14.19.2), encoded by AMBT_RS00800 [ambt_00785].
- 2 H(+) + 2 ferrocytochrome b5 + stearoyl-CoA(4-) + dioxygen ⇌ 2 ferricytochrome b5 + 2 H2O + oleoyl-CoA(4-) in the intracellular. steroyl-CoA,hydrogen-donor:oxygen oxidoreductase (EC 1.14.19.1), encoded by AMBT_RS00800 [ambt_00785] or MetaCyc_GHV1_1006_MONOMER.
- H2O + oleoyl-CoA(4-) ⇌ H(+) + CoA + oleate in the intracellular. Oleoyl-CoA hydrolase (EC 3.1.2.-, 3.1.2.2, 3.1.2.20), encoded by AMBT_RS07765 [ambt_07990] or AMBT_RS11465 [ambt_11725].
- H2O + (2E,6Z,9Z,12Z,15Z,18Z,21Z)-Tetracosahepta-2,6,9,12,15,18,21-enoyl- CoA ⇌ (6Z,9Z,12Z,15Z,18Z,21Z)-3-Hydroxytetracosahexa-6,9,12,15,18,21- enoyl-CoA in the intracellular. R07935 (EC 4.2.1.-, 4.2.1.74), encoded by fadJ [ambt_12355] or fadB [ambt_15565].